Organism: Novispirillum itersonii. Proteins placed by automatic annotation (unreviewed entries).

Sub-pathway: S-adenosyl-L-methionine from L-methionine
Step 1 of 1: methionine adenosyltransferase (EC 2.5.1.6). Genes: metK (FHS48_000607, A0A7W9ZD42)
  L-methionine + ATP + H2O = S-adenosyl-L-methionine + phosphate + diphosphate [RHEA:21080]

Pathway: S-adenosyl-L-methionine biosynthesis (amino-acid biosynthesis) in Novispirillum itersonii.
